One subsystem of 9913 (GEMsforTrophicLevels), a genome-scale metabolic model of Bos taurus: 124 reactions and 157 genes.

1. HMR_3965, EC 3.6.1.23
   dUDP + H2O => dUMP + H+ + Pi  (cytosol)
   Genes: DUT

2. HMR_3968, EC 2.7.4.9
   ADP + dUDP <=> ATP + dUMP  (cytosol)
   Genes: DTYMK

3. Nucleoside-Triphosphate Diphosphatase, EC 3.6.1.19
   ATP + H2O => AMP + H+ + PPi  (mitochondria)
   Genes: ITPA

4. HMR_3967, EC 2.7.4.14
   CDP + GDP <=> CMP + GTP  (cytosol)
   Genes: CMPK1

5. HMR_3999, EC 3.6.1.5
   ADP + H2O => AMP + H+ + Pi  (extracellular)
   Genes: ENTPD3 or ENTPD1 or ENTPD8
   Evidence: PMID 11278936

6. HMR_4024, EC 2.7.4.14, 2.7.4.25
   ADP + CDP <=> ATP + CMP  (cytosol)
   Genes: CMPK1
   Evidence: PMID 10462544, 11912132, 132087, 7581800, 8867780

7. HMR_4026, EC 2.7.4.14
   ADP + CDP <=> ATP + CMP  (mitochondria)
   Genes: CMPK2
   Evidence: PMID 10462544, 11912132, 132087, 7581800, 8867780

8. HMR_4054, EC 2.7.1.21
   ATP + thymidine => ADP + dTMP + H+  (cytosol)
   Genes: TK1
   Evidence: PMID 1063125, 14519855, 3457791

9. HMR_4061, EC 3.6.1.39, 3.6.1.5
   H2O + UTP => H+ + Pi + UDP  (extracellular)
   Genes: ENTPD3 or ENTPD1 or ENTPD8
   Evidence: PMID 15652174, 16752921, 17095758

10. HMR_4083
   adenosine + ATP => ADP + AMP + H+  (mitochondria)
   Genes: ADK or DCK or ENSBTAG00000032859

11. HMR_4136, EC 3.6.5.1, 3.6.5.2, 3.6.5.3, 3.6.5.4, 3.6.5.5, 3.6.5.6
   GTP + H2O => GDP + H+ + Pi  (extracellular)
   Genes: EFL1 or EEF2 or ENTPD4 or ENTPD6 or CANT1 or DNM1 or DNM1L or ENTPD3 or DNM2 or DNM3 or EEF1A1 or GFM2 or TUFM or ENTPD5 or ENTPD1 or EEF1A2 or GFM1 or ENTPD8 or ENTPD2 or ENSBTAG00000052492
   Evidence: PMID 15652174, 16752921, 17095758

12. HMR_4180, EC 2.7.1.48
   ATP + cytidine => ADP + CMP + H+  (cytosol)
   Genes: UCK1 or UCKL1 or UCK2
   Evidence: PMID 132087, 64250

13. HMR_4185, EC 2.7.7.4
   ATP + H+ + sulfate => adenylyl sulfate + PPi  (cytosol)
   Genes: PAPSS2 or PAPSS1
   Evidence: PMID 10679223

14. HMR_4186, EC 2.7.1.25
   adenylyl sulfate + ATP => ADP + H+ + PAPS  (cytosol)
   Genes: PAPSS2 or PAPSS1
   Evidence: PMID 10679223, 11931637

15. HMR_4342, EC 3.6.1.5, 3.6.1.6
   H2O + IDP => H+ + IMP + Pi  (extracellular)
   Genes: ENTPD4 or ENTPD6 or CANT1 or ENTPD3 or ENTPD5 or ENTPD1 or ENTPD8 or ENTPD2
   Evidence: PMID 15652174, 16752921, 17095758

16. HMR_4344, EC 1.3.1.1
   5,6-Dihydrouracil + NAD+ <=> H+ + NADH + uracil  (cytosol)
   Evidence: PMID 1260500

17. HMR_4680, EC 2.4.2.3
   2-deoxy-D-ribose-1-phosphate + uracil <=> deoxyuridine + Pi  (cytosol)
   Genes: UPP1 or UPP2
   Evidence: PMID 14038100, 14156740, 6198074, 7838140

18. HMR_4641, EC 2.7.1.21
   ATP + deoxyuridine => ADP + dUMP + H+  (cytosol)
   Genes: TK1
   Evidence: PMID 1063125, 16630572, 3457791

19. HMR_4483, EC 2.7.1.21
   ATP + thymidine => ADP + dTMP + H+  (mitochondria)
   Genes: TK2
   Evidence: PMID 1063125, 14519855, 3457791

20. HMR_4516, EC 3.6.1.12
   dCDP + H2O => dCMP + H+ + Pi  (cytosol)
   Genes: DCTPP1
   Evidence: PMID 6121703

21. HMR_4507, EC 3.5.4.12
   dCMP + H2O => dUMP + NH3  (cytosol)
   Genes: DCTD
   Evidence: PMID 8448179

22. HMR_8450, EC 2.7.4.14
   dCDP + dGDP <=> dCMP + dGTP  (cytosol)
   Genes: CMPK1

23. HMR_8452, EC 2.7.4.14
   2 dCDP <=> dCMP + dCTP  (cytosol)
   Genes: CMPK1

24. HMR_8454, EC 2.7.4.14
   dADP + dCDP <=> dATP + dCMP  (cytosol)
   Genes: CMPK1

25. HMR_7160, EC 2.7.7.7
   0.3 dATP + 0.2 dCTP + 0.2 dGTP + 0.3 dTTP => DNA + PPi  (cytosol)
   Genes: (POLE3 and ENSBTAG00000017189) or (POLD1 and POLD2 and POLD4) or (POLA1 and POLA2) or (POLE3 and POLE and POLE2 and POLA1 and POLD1 and POLA2 and POLD2 and ENSBTAG00000017189 and POLD4) or POLB or POLQ or TENT4A or POLL or POLK or POLH or RFC5 or MYBBP1A or POLM or POLG or POLI or REV3L or POLN or POLG2

26. HMR_7163, EC 3.1.11.2
   DNA + H2O => 0.3 dAMP + 0.2 dCMP + 0.2 dGMP + 0.3 dTMP + H+  (cytosol)
   Genes: (RAD9A and RAD1) or ATRIP or TREX1

27. HMR_7802, EC 2.7.4.3
   2 dADP <=> dAMP + dATP  (cytosol)
   Genes: AK5

28. HMR_7869, EC 2.7.4.14
   dADP + UDP <=> dATP + UMP  (cytosol)
   Genes: CMPK1

29. HMR_8469, EC 2.7.4.14
   CDP + dADP <=> CMP + dATP  (cytosol)
   Genes: CMPK1

30. HMR_7863, EC 2.7.4.14
   CDP + UDP <=> CTP + UMP  (cytosol)
   Genes: CMPK1

31. HMR_7161, EC 2.7.7.6, 2.7.7.19, 2.7.7.52
   0.18 ATP + 0.3 CTP + 0.34 GTP + 0.18 UTP => PPi + RNA  (cytosol)
   Genes: (TENT2 or PAPOLG or ENSBTAG00000051171 or ENSBTAG00000052734) and (TUT7 or TUT4 or ENSBTAG00000011846) and (POLR1D or ENSBTAG00000033252) and POLR2C and MTPAP and POLR3B and POLR2F and POLR3H and POLR2J and POLR1A and POLR3F and POLR2G and POLR3D and POLR1E and POLR3A and POLR1B and POLR2I and POLRMT and POLR3E and POLR1C and POLR2B and POLR3K and POLR2E and POLR3C and POLR2L and POLR1H and POLR2H and POLR2A and ENSBTAG00000053244

32. HMR_7164, EC 3.1.11.2
   H2O + RNA => 0.18 AMP + 0.3 CMP + 0.34 GMP + H+ + 0.18 UMP  (cytosol)
   Genes: (RAD9A and RAD1) or ATRIP or TREX1

33. HMR_7865, EC 2.7.4.14
   2 UDP <=> UMP + UTP  (cytosol)
   Genes: CMPK1

34. HMR_7867, EC 2.7.4.14
   GDP + UDP <=> GTP + UMP  (cytosol)
   Genes: CMPK1

35. HMR_7871, EC 2.7.4.14
   dCDP + UDP <=> dCTP + UMP  (cytosol)
   Genes: CMPK1

36. HMR_8471, EC 2.7.4.14
   CDP + dCDP <=> CMP + dCTP  (cytosol)
   Genes: CMPK1

37. HMR_7873, EC 2.7.4.14
   dGDP + UDP <=> dGTP + UMP  (cytosol)
   Genes: CMPK1

38. HMR_8448, EC 2.7.4.14
   CDP + dGDP <=> CMP + dGTP  (cytosol)
   Genes: CMPK1

39. HMR_8456, EC 2.7.4.14
   dCDP + UDP <=> dCMP + UTP  (cytosol)
   Genes: CMPK1

40. HMR_8461, EC 2.7.4.3
   dCDP + GDP <=> dCMP + GTP  (cytosol)
   Genes: AK5

41. HMR_8463, EC 2.7.4.14
   CDP + dCDP <=> CTP + dCMP  (cytosol)
   Genes: CMPK1

42. HMR_8465, EC 2.7.4.14
   2 CDP <=> CMP + CTP  (cytosol)
   Genes: CMPK1

43. HMR_8467, EC 2.7.4.14
   CDP + UDP <=> CMP + UTP  (cytosol)
   Genes: CMPK1

44. HMR_4601, EC 2.7.1.113
   ATP + deoxyguanosine => ADP + dGMP + H+  (mitochondria)
   Genes: DGUOK
   Evidence: PMID 15748706

45. HMR_8481
   dADP + dGDP <=> dATP + dGMP  (mitochondria)

46. HMR_4633, EC 2.7.1.76
   ATP + deoxyadenosine => ADP + dAMP + H+  (cytosol)
   Genes: ADA
   Evidence: PMID 11812127, 202960

47. HMR_4806, EC 2.1.2.2
   10-formyl-THF + GAR => H+ + N-formyl-GAR + THF  (cytosol)
   Genes: GART
   Evidence: PMID 11381136, 4084560, 9265631

48. HMR_5394, EC 3.5.4.15
   guanosine + H2O => NH3 + xanthosine  (cytosol)
   Evidence: PMID 10348987, 14725335

49. HMR_7162, EC 2.7.7.8
   0.18 ADP + 0.3 CDP + 0.34 GDP + 0.18 UDP => Pi + RNA  (cytosol)
   Genes: (TENT2 or PAPOLG or ENSBTAG00000051171 or ENSBTAG00000052734) and (TUT7 or TUT4 or ENSBTAG00000011846) and (POLR1D or ENSBTAG00000033252) and POLR2C and MTPAP and POLR3B and POLR2F and POLR3H and POLR2J and POLR1A and POLR3F and POLR2G and POLR3D and POLR1E and POLR3A and POLR1B and POLR2I and POLRMT and POLR3E and POLR1C and POLR2B and POLR3K and POLR2E and POLR3C and POLR2L and POLR1H and POLR2H and POLR2A and ENSBTAG00000053244

50. HMR_7713, EC 3.1.3.5
   AMP + H2O => adenosine + Pi  (lysosome)
   Genes: NT5C1A or NT5C1B or NT5C3B or NT5C or NT5C2 or NT5C3A or LOC534181 or NT5M or NT5E

51. HMR_7716, EC 3.1.3.5
   H2O + UMP => Pi + uridine  (lysosome)
   Genes: NT5C1A or NT5C1B or NT5C3B or NT5C or NT5C2 or NT5C3A or LOC534181 or NT5M or NT5E

52. HMR_7721, EC 3.1.3.5
   CMP + H2O => cytidine + Pi  (lysosome)
   Genes: NT5C1A or NT5C1B or NT5C3B or NT5C or NT5C2 or NT5C3A or LOC534181 or NT5M or NT5E

53. HMR_7725, EC 3.1.3.-
   dTMP + H2O => Pi + thymidine  (lysosome)
   Genes: NT5C1A or NT5C1B or NT5C3B or NT5C or NT5C2 or NT5C3A or LOC534181 or NT5M or NT5E

54. HMR_7728, EC 3.1.3.5
   GMP + H2O => guanosine + Pi  (lysosome)
   Genes: NT5C1A or NT5C1B or NT5C3B or NT5C or NT5C2 or NT5C3A or LOC534181 or NT5M or NT5E

55. HMR_7800, EC 2.7.4.3
   ADP + GDP <=> AMP + GTP  (cytosol)
   Genes: AK5

56. HMR_7866, EC 2.7.4.14
   2 UDP <=> UMP + UTP  (nucleus)
   Genes: CMPK1

57. HMR_7864, EC 2.7.4.14
   CDP + UDP <=> CTP + UMP  (nucleus)
   Genes: CMPK1

58. HMR_7885, EC 2.7.4.6
   ADP + CTP <=> ATP + CDP  (nucleus)
   Genes: NME1 or NME2

59. HMR_8449, EC 2.7.4.14
   CDP + dGDP <=> CMP + dGTP  (nucleus)
   Genes: CMPK1

60. HMR_7874, EC 2.7.4.14
   dGDP + UDP <=> dGTP + UMP  (nucleus)
   Genes: CMPK1

61. HMR_7888, EC 2.7.4.6
   ADP + dGTP <=> ATP + dGDP  (nucleus)
   Genes: NME1 or NME2

62. HMR_8451, EC 2.7.4.14
   dCDP + dGDP <=> dCMP + dGTP  (nucleus)
   Genes: CMPK1

63. HMR_8453, EC 2.7.4.14
   2 dCDP <=> dCMP + dCTP  (nucleus)
   Genes: CMPK1

64. HMR_8455, EC 2.7.4.14
   dADP + dCDP <=> dATP + dCMP  (nucleus)
   Genes: CMPK1

65. HMR_7870, EC 2.7.4.14
   dADP + UDP <=> dATP + UMP  (nucleus)
   Genes: CMPK1

66. HMR_7892, EC 2.7.4.6
   ADP + dATP <=> ATP + dADP  (nucleus)
   Genes: NME1 or NME2

67. HMR_8470, EC 2.7.4.14
   CDP + dADP <=> CMP + dATP  (nucleus)
   Genes: CMPK1

68. HMR_7868, EC 2.7.4.14
   GDP + UDP <=> GTP + UMP  (nucleus)
   Genes: CMPK1

69. HMR_7872, EC 2.7.4.14
   dCDP + UDP <=> dCTP + UMP  (nucleus)
   Genes: CMPK1

70. HMR_7891, EC 2.7.4.6
   ADP + dCTP <=> ATP + dCDP  (nucleus)
   Genes: NME1 or NME2

71. HMR_8457, EC 2.7.4.14
   dCDP + UDP <=> dCMP + UTP  (nucleus)
   Genes: CMPK1

72. HMR_8459, EC 2.7.4.14
   ADP + dCDP <=> ATP + dCMP  (nucleus)
   Genes: CMPK1

73. HMR_8460, EC 2.7.4.14
   CDP + dCDP <=> CTP + dCMP  (nucleus)
   Genes: CMPK1

74. HMR_8466, EC 2.7.4.14
   2 CDP <=> CMP + CTP  (nucleus)
   Genes: CMPK1

75. HMR_8462, EC 2.7.4.14
   dCDP + GDP <=> dCMP + GTP  (nucleus)
   Genes: CMPK1

76. HMR_8478, EC 2.7.1.74
   ADP + dCMP + H+ <=> ATP + deoxycytidine  (nucleus)
   Genes: DCK

77. HMR_8479, EC 2.7.1.74
   dCMP + H+ + UDP <=> deoxycytidine + UTP  (nucleus)
   Genes: DCK

78. HMR_8480, EC 3.5.4.5
   deoxycytidine + H2O => deoxyuridine + NH3  (nucleus)
   Genes: AICDA

79. HMR_7884, EC 2.7.4.6
   ADP + UTP <=> ATP + UDP  (nucleus)
   Genes: NME1 or NME2

80. HMR_8468, EC 2.7.4.14
   CDP + UDP <=> CMP + UTP  (nucleus)
   Genes: CMPK1

81. HMR_8472, EC 2.7.4.14
   CDP + dCDP <=> CMP + dCTP  (nucleus)
   Genes: CMPK1

82. HMR_7876, EC 2.7.4.14
   ADP + UDP <=> ATP + UMP  (nucleus)
   Genes: CMPK1

83. HMR_8458, EC 2.7.4.14
   ADP + CDP <=> ATP + CMP  (nucleus)
   Genes: CMPK1

84. HMR_8464, EC 2.7.4.14
   CDP + GDP <=> CMP + GTP  (nucleus)
   Genes: CMPK1

85. HMR_7875, EC 2.7.4.14
   ADP + UDP <=> ATP + UMP  (mitochondria)
   Genes: CMPK2

86. HMR_7717
   H2O + UMP => Pi + uridine  (mitochondria)
   Genes: NT5C1A or NT5C1B or NT5C3B or NT5C or NT5C2 or NT5C3A or LOC534181 or NT5M or NT5E

87. HMR_7878, EC 2.7.4.6
   ADP + dITP <=> ATP + dIDP  (cytosol)
   Genes: NME7 or NME6 or NME1 or NME5 or NME3 or NME4 or NME2

88. HMR_7879, EC 3.6.1.19
   dITP + H2O => dIMP + H+ + PPi  (cytosol)
   Genes: ITPA

89. HMR_7880, EC 3.1.3.-
   dIMP + H2O => deoxyinosine + Pi  (cytosol)
   Genes: NT5C

90. HMR_7881, EC 2.7.4.6
   ADP + dITP <=> ATP + dIDP  (nucleus)
   Genes: NME1 or NME2

91. HMR_7882, EC 2.7.4.6
   ADP + GTP <=> ATP + GDP  (nucleus)
   Genes: NME1 or NME2

92. HMR_7883, EC 2.7.4.6
   ADP + UTP <=> ATP + UDP  (mitochondria)
   Genes: NME7 or NME6 or NME1 or NME5 or NME3 or NME4 or NME2 or AK9

93. HMR_7886, EC 2.7.4.6
   ADP + dTTP <=> ATP + dTDP  (mitochondria)
   Genes: NME7 or NME6 or NME1 or NME5 or NME3 or NME4 or NME2 or AK9

94. HMR_7887, EC 2.7.4.6
   ADP + dTTP <=> ATP + dTDP  (nucleus)
   Genes: NME1 or NME2

95. HMR_7889, EC 2.7.4.6
   ADP + dUTP <=> ATP + dUDP  (nucleus)
   Genes: NME1 or NME2

96. HMR_7890, EC 2.7.4.6
   ADP + dCTP <=> ATP + dCDP  (mitochondria)
   Genes: NME7 or NME6 or NME1 or NME5 or NME3 or NME4 or NME2 or AK9

97. HMR_7893, EC 2.7.4.6
   ADP + ITP <=> ATP + IDP  (nucleus)
   Genes: NME1 or NME2

98. HMR_7894, EC 2.7.4.6
   ADP + dITP <=> ATP + dIDP  (mitochondria)
   Genes: NME7 or NME6 or NME1 or NME5 or NME3 or NME4 or NME2 or AK9

99. HMR_7895, EC 2.7.4.6
   ADP + ITP <=> ATP + IDP  (mitochondria)
   Genes: NME7 or NME6 or NME1 or NME5 or NME3 or NME4 or NME2 or AK9

100. HMR_8083, EC 3.1.4.35
   cGMP + H2O => GMP + H+  (nucleus)
   Genes: PDE6G or PDE6C or PDE4D or PDE1C or PDE1B or PDE3B or PDE10A or PDE2A or PDE4B or PDE4C or PDE7A or PDE4A or PDE1A or PDE6A or PDE6H or PDE7B or PDE8A or PDE11A or PDE3A or PDE6B or PDE6D or PDE8B or PDE9A or PDE5A or IL18BP

101. HMR_8085, EC 3.1.4.17
   cGMP + H2O => GMP + H+  (Golgi apparatus)
   Genes: PDE6G or PDE6C or PDE4D or PDE1C or PDE1B or PDE3B or PDE10A or PDE2A or PDE4B or PDE4C or PDE7A or PDE4A or PDE1A or PDE6A or PDE6H or PDE7B or PDE8A or PDE11A or PDE3A or PDE6B or PDE6D or PDE8B or PDE9A or PDE5A or IL18BP

102. HMR_8087, EC 3.1.4.17
   cAMP + H2O => AMP + H+  (Golgi apparatus)
   Genes: PDE6G or PDE6C or PDE4D or PDE1C or PDE1B or PDE3B or PDE10A or PDE2A or PDE4B or PDE4C or PDE7A or PDE4A or PDE1A or PDE6A or PDE6H or PDE7B or PDE8A or PDE11A or PDE3A or PDE6B or PDE6D or PDE8B or PDE9A or PDE5A or IL18BP

103. HMR_8443, EC 3.6.1.13
   ADP-glucose + H2O => AMP + glucose-1-phosphate + 2 H+  (cytosol)
   Genes: NUDT9 or NUDT5 or ADPRM

104. HMR_8444, EC 3.6.1.13
   ADP-mannose + H2O => AMP + 2 H+ + mannose-1-phosphate  (cytosol)
   Genes: NUDT9 or NUDT5 or ADPRM

105. HMR_8445
   ATP + cytidine => ADP + CMP + H+  (mitochondria)
   Genes: UCK1 or UCKL1 or UCK2

106. HMR_8446, EC 3.5.4.5
   cytidine + H2O => NH3 + uridine  (nucleus)
   Genes: AICDA

107. HMR_8473, EC 3.5.4.4
   deoxyadenosine + H2O => deoxyinosine + NH3  (extracellular)
   Genes: ADA

108. HMR_8474, EC 3.6.1.5, 3.6.1.6, 3.6.1.42
   ATP + 2 H2O => AMP + 2 H+ + 2 Pi  (extracellular)
   Genes: ENTPD4 or ENTPD6 or CANT1 or ENTPD3 or ENTPD5 or ENTPD1 or ENTPD8 or ENTPD2

109. HMR_8477
   ADP + dCMP + H+ <=> ATP + deoxycytidine  (mitochondria)
   Genes: DCK

110. HMR_8482, EC 1.8.1.9
   H+ + NADPH + oxidized thioredoxin => NADP+ + thioredoxin  (mitochondria)
   Genes: TXNRD3 or TXNRD1 or TXNRD2

111. HMR_8483, EC 3.6.1.23
   dUTP + H2O => dUMP + H+ + PPi  (nucleus)
   Genes: DUT

112. HMR_8484
   ATP + inosine => ADP + H+ + IMP  (mitochondria)

113. HMR_8485, EC 3.6.1.6
   H2O + UDP => H+ + Pi + UMP  (Golgi apparatus)
   Genes: ENTPD4 or ENTPD6 or CANT1

114. HMR_8486, EC 2.4.2.1
   adenosine + Pi <=> adenine + ribose-1-phosphate  (cytosol)
   Genes: PNP or ENSBTAG00000037452

115. HMR_8487, EC 3.1.3.5
   H2O + UMP => Pi + uridine  (extracellular)
   Genes: NT5C3A or LOC534181 or NT5E

116. HMR_8488, EC 3.6.1.19
   H2O + XTP => H+ + PPi + xanthosine-5-phosphate  (cytosol)
   Genes: ITPA

117. HMR_8489, EC 3.6.1.19
   H2O + ITP => H+ + IMP + PPi  (cytosol)
   Genes: ITPA

118. HMR_8493, EC 3.1.3.2
   dCMP + H2O => deoxycytidine + Pi  (lysosome)
   Genes: ACP2

119. HMR_8494, EC 3.1.3.2
   dAMP + H2O => deoxyadenosine + Pi  (lysosome)
   Genes: ACP2

120. HMR_8495, EC 3.1.3.2
   dGMP + H2O => deoxyguanosine + Pi  (lysosome)
   Genes: ACP2

121. ADPribose Diphosphatase, Mitochondrial, EC 3.6.1.13
   H2O + ADP-ribose => AMP + 2 H+ + ribose-5-phosphate  (mitochondria)
   Genes: NUDT9
   Evidence: PMID 12427752, 12948489, 15347676

122. HMR_4640, EC 2.7.4.4, 2.7.4.9
   ATP + dUMP => ADP + dUDP  (mitochondria)
   Genes: DTYMK
   Evidence: PMID 13363863

123. HMR_6625, EC 2.7.1.21
   ATP + deoxyuridine => ADP + dUMP + H+  (mitochondria)
   Genes: TK2

124. HMR_6626, EC 3.1.3.-
   dUMP + H2O => deoxyuridine + Pi  (mitochondria)
   Genes: NT5C or NT5M

Genes: DUT, ITPA, CMPK1, DTYMK, ENTPD3, ENTPD1, ENTPD8, CMPK2, TK1, ADK, DCK, ENSBTAG00000032859, EFL1, EEF2, ENTPD4, ENTPD6, CANT1, DNM1, DNM1L, DNM2, DNM3, EEF1A1, GFM2, TUFM, ENTPD5, EEF1A2, GFM1, ENTPD2, ENSBTAG00000052492, UCK1, UCKL1, UCK2, PAPSS2, PAPSS1, TK2, DCTD, DCTPP1, DGUOK, ADA, UPP1, UPP2, GART, NT5C, NT5M, POLE3, ENSBTAG00000017189, POLD1, POLD2, POLD4, POLA1, POLA2, POLE, POLE2, POLB, POLQ, TENT4A, POLL, POLK, POLH, RFC5, MYBBP1A, POLM, POLG, POLI, REV3L, POLN, POLG2, TENT2, PAPOLG, ENSBTAG00000051171, ENSBTAG00000052734, TUT7, TUT4, ENSBTAG00000011846, POLR1D, ENSBTAG00000033252, POLR2C, MTPAP, POLR3B, POLR2F, POLR3H, POLR2J, POLR1A, POLR3F, POLR2G, POLR3D, POLR1E, POLR3A, POLR1B, POLR2I, POLRMT, POLR3E, POLR1C, POLR2B, POLR3K, POLR2E, POLR3C, POLR2L, POLR1H, POLR2H, POLR2A, ENSBTAG00000053244, RAD9A, RAD1, ATRIP, TREX1, NT5C1A, NT5C1B, NT5C3B, NT5C2, NT5C3A, LOC534181, NT5E, AK5, NME7, NME6, NME1, NME5, NME3, NME4, NME2, AK9, PDE6G, PDE6C, PDE4D, PDE1C, PDE1B, PDE3B, PDE10A, PDE2A, PDE4B, PDE4C, PDE7A, PDE4A, PDE1A, PDE6A, PDE6H, PDE7B, PDE8A, PDE11A, PDE3A, PDE6B, PDE6D, PDE8B, PDE9A, PDE5A, IL18BP, NUDT9, NUDT5, ADPRM, AICDA, TXNRD3, TXNRD1, TXNRD2, PNP, ENSBTAG00000037452, ACP2

Subsystem: Nucleotide metabolism